L-histidine biosynthesis in Nocardia tenerifensis

Class: Amino-acid biosynthesis. Proteins placed by automatic annotation (unreviewed entries).

Sub-pathway: L-histidine from 5-phospho-alpha-D-ribose 1-diphosphate
Step 1 of 9: ATP phosphoribosyltransferase (EC 2.4.2.17). Genes: hisG (DFR70_112157, A0A318KGK9)
  1-(5-phospho-beta-D-ribosyl)-ATP + diphosphate = 5-phospho-alpha-D-ribose 1-diphosphate + ATP [RHEA:18473]
Step 2 of 9: phosphoribosyl-ATP diphosphatase (EC 3.6.1.31). Genes: hisE (DFR70_112156, A0A318JYI9)
  1-(5-phospho-beta-D-ribosyl)-ATP + H2O = 1-(5-phospho-beta-D-ribosyl)-5'-AMP + diphosphate + H(+) [RHEA:22828]
Step 3 of 9: phosphoribosyl-AMP cyclohydrolase (EC 3.5.4.19); phosphoribosyl-ATP diphosphatase (EC 3.6.1.31). Genes: hisI (DFR70_107309, A0A318K3V9)
  1-(5-phospho-beta-D-ribosyl)-5'-AMP + H2O = 1-(5-phospho-beta-D-ribosyl)-5-[(5-phospho-beta-D-ribosylamino)methylideneamino]imidazole-4-carboxamide [RHEA:20049]
  1-(5-phospho-beta-D-ribosyl)-ATP + H2O = 1-(5-phospho-beta-D-ribosyl)-5'-AMP + diphosphate + H(+) [RHEA:22828]
Step 4 of 9: 1-(5-phosphoribosyl)-5-[(5-phosphoribosylamino)methylideneamino]imidazole-4-carboxamide isomerase (EC 5.3.1.16). Genes: hisA (DFR70_107302, A0A318K1F8)
  1-(5-phospho-beta-D-ribosyl)-5-[(5-phospho-beta-D-ribosylamino)methylideneamino]imidazole-4-carboxamide = 5-[(5-phospho-1-deoxy-D-ribulos-1-ylimino)methylamino]-1-(5-phospho-beta-D-ribosyl)imidazole-4-carboxamide [RHEA:15469]
Step 5 of 9: imidazole glycerol-phosphate synthase (EC 4.3.2.10). Genes: hisF (DFR70_107304, A0A318JZG3)
  5-[(5-phospho-1-deoxy-D-ribulos-1-ylimino)methylamino]-1-(5-phospho-beta-D-ribosyl)imidazole-4-carboxamide + L-glutamine = D-erythro-1-(imidazol-4-yl)glycerol 3-phosphate + 5-amino-1-(5-phospho-beta-D-ribosyl)imidazole-4-carboxamide + L-glutamate + H(+) [RHEA:24793]
Step 5 of 9: imidazole glycerol-phosphate synthase (EC 4.3.2.10); glutaminase (EC 3.5.1.2). Genes: hisH (DFR70_107298, A0A318JXA0)
  5-[(5-phospho-1-deoxy-D-ribulos-1-ylimino)methylamino]-1-(5-phospho-beta-D-ribosyl)imidazole-4-carboxamide + L-glutamine = D-erythro-1-(imidazol-4-yl)glycerol 3-phosphate + 5-amino-1-(5-phospho-beta-D-ribosyl)imidazole-4-carboxamide + L-glutamate + H(+) [RHEA:24793]
  L-glutamine + H2O = L-glutamate + NH4(+) [RHEA:15889]
Step 6 of 9: imidazoleglycerol-phosphate dehydratase (EC 4.2.1.19). Genes: hisB (DFR70_107297, A0A318KBM2)
  D-erythro-1-(imidazol-4-yl)glycerol 3-phosphate = 3-(imidazol-4-yl)-2-oxopropyl phosphate + H2O [RHEA:11040]
Step 7 of 9: histidinol-phosphate transaminase (EC 2.6.1.9). Genes: hisC (DFR70_107296, A0A318K2B8)
  L-histidinol phosphate + 2-oxoglutarate = 3-(imidazol-4-yl)-2-oxopropyl phosphate + L-glutamate [RHEA:23744]
Step 8 of 9: histidinol-phosphatase (EC 3.1.3.15). Genes: DFR70_102843 (A0A318KCA3)
  L-histidinol phosphate + H2O = L-histidinol + phosphate [RHEA:14465]
Step 9 of 9: histidinol dehydrogenase (EC 1.1.1.23). Genes: hisD (DFR70_107295, A0A318JXZ1)
  L-histidinol + 2 NAD(+) + H2O = L-histidine + 2 NADH + 3 H(+) [RHEA:20641]
